Organism: Heligmosomoides polygyrus. Proteins placed by automatic annotation (unreviewed entries).

Sub-pathway: L-glutamate 5-semialdehyde from L-ornithine
Step 1 of 1: ornithine aminotransferase (EC 2.6.1.13). Genes: A0A183G9I6
  a 2-oxocarboxylate + L-ornithine = L-glutamate 5-semialdehyde + an L-alpha-amino acid [RHEA:13877]

Not placed at a step:
Other members. Genes: A0A183F3Q9, A0A183FYC8

Pathway: L-proline biosynthesis (amino-acid biosynthesis) in Heligmosomoides polygyrus.
